EMBL GEMs Clostridium acidisoli DSM 12555: Murein Recycling
Organism: Clostridium acidisoli DSM 12555
9 reactions and 6 genes.
The model file names no subsystems; reactions are grouped by the subsystem or pathway that their identifiers have in BiGG, VMH, KEGG or MetaCyc, so a group may be only a fragment of its pathway.

reaction | equation | compartment | EC | gene rule | PMID
D alanine D alanine dipeptidase | D-Alanyl-D-alanine + H2O -> 2 D-Alanine | periplasm | 3.4.13.22 | - | -
Murein L,D-endopeptidase (murein5px3p) (periplasm) | H2O + Two disacharide linked murein units, pentapeptide corsslinked tripeptide (A2pm->A2pm) (middle of chain) -> Two linked disacharide pentapeptide and tripeptide murein units (uncrosslinked, middle of chain) | periplasm | - | WP_084114478.1 | -
Murein lytic transglycosylase (murein4p4p) (periplasm) | Two linked disacharide tetrapeptide murein units (uncrosslinked, middle of chain) -> 2 N-Acetyl-D-glucosamine(anhydrous)N-Acetylmuramyl-tetrapeptide | periplasm | - | WP_084114025.1 or WP_084117349.1 | -
N-Acetyl-D-glucosamine(anhydrous)N-Acetylmuramyl-tetrapeptide amidase (periplasm) | N-Acetyl-D-glucosamine(anhydrous)N-Acetylmuramyl-tetrapeptide + H2O -> L-alanine-D-glutamate-meso-2,6-diaminoheptanedioate-D-alanine + N-Acetyl-D-glucosamine(anhydrous)N-Acetylmuramic acid | periplasm | - | WP_084116769.1 | -
Tetrapeptide (LalaDgluMdapDala) transport via ABC system (periplasm) | ATP [cytosol] + H2O [cytosol] + L-alanine-D-glutamate-meso-2,6-diaminoheptanedioate-D-alanine [periplasm] -> L-alanine-D-glutamate-meso-2,6-diaminoheptanedioate-D-alanine [cytosol] + ADP [cytosol] + H+ [cytosol] + Phosphate [cytosol] | several | - | - | -
Tetrapeptide L,D-carboxypeptidase | L-alanine-D-glutamate-meso-2,6-diaminoheptanedioate-D-alanine + H2O -> L-alanine-D-glutamate-meso-2,6-diaminoheptanedioate + D-Alanine | cytosol | - | WP_084114960.1 or WP_084117052.1 | -
UDP-N-acetylmuramate:L-alanyl-gamma-D-glutamyl-meso-diaminopimelate ligase | L-alanine-D-glutamate-meso-2,6-diaminoheptanedioate + ATP + UDP-N-acetylmuramate -> ADP + H+ + Phosphate + UDP-N-acetylmuramoyl-L-alanyl-D-gamma-glutamyl-meso-2,6-diaminopimelate | cytosol | - | - | -
Murein lytic transglycosylase (murein4p3p) (periplasm) | Two linked disacharide tetrapeptide and tripeptide murein units (uncrosslinked, middle of chain) -> N-Acetyl-D-glucosamine(anhydrous)N-Acetylmuramyl-tripeptide + N-Acetyl-D-glucosamine(anhydrous)N-Acetylmuramyl-tetrapeptide | periplasm | - | WP_084114025.1 or WP_084117349.1 | -
N-Acetyl-D-glucosamine(anhydrous)N-Acetylmuramyl-tripeptide amidase (periplasm) | N-Acetyl-D-glucosamine(anhydrous)N-Acetylmuramyl-tripeptide + H2O -> L-alanine-D-glutamate-meso-2,6-diaminoheptanedioate + N-Acetyl-D-glucosamine(anhydrous)N-Acetylmuramic acid | periplasm | - | WP_084116769.1 | -